A KEGG organism pathway
Organism: Campylobacter ureolyticus (Prokaryotes > Bacteria > Campylobacterota > Campylobacter)
Genes are placed on KEGG's reference pathway by orthology. The organism may not use every step.

[Genes]
icd (CUREO_0776): isocitrate dehydrogenase, monomeric [K00031; EC 1.1.1.42]
katA (CUREO_0097): catalase [K03781; EC 1.11.1.6]
sodC (CUREO_1513): superoxide dismutase (Cu/Zn) [K04565; EC 1.15.1.1]
sodB (CUREO_1478): superoxide dismutase (Fe) [K04564; EC 1.15.1.1]

The pathway described above: Peroxisome - Campylobacter ureolyticus
KEGG pathway cure04146
Class: Cellular Processes > Transport and catabolism

Peroxisomes are essential organelles that play a key role in redox signalling and lipid homeostasis. They contribute to many crucial metabolic processes such as fatty acid oxidation, biosynthesis of ether lipids and free radical detoxification. The biogenesis of peroxisomes starts with the early peroxins PEX3, PEX16 and PEX19 and proceeds via several steps. The import of membrane proteins into peroxisomes needs PEX19 for recognition, targeting and insertion via docking at PEX3. Matrix proteins in the cytosol are recognized by peroxisomal targeting signals (PTS) and transported to the docking complex at the peroxisomal membrane. Peroxisomes' deficiencies lead to severe and often fatal inherited peroxisomal disorders (PD). PDs are usually classified in two groups. The first group is disorders of peroxisome biogenesis which include Zellweger syndrome, and the second group is single peroxisomal enzyme deficiencies.
